Tetrahydrofolate biosynthesis in Pullulanibacillus pueri

Class: Cofactor biosynthesis. Proteins placed by automatic annotation (unreviewed entries).

Sub-pathway: 2-amino-4-hydroxy-6-hydroxymethyl-7,8-dihydropteridine diphosphate from 7,8-dihydroneopterin triphosphate
Step 3 of 4: dihydroneopterin aldolase (EC 4.1.2.25). Genes: folB (GCM10007096_39190, A0A8J3ENH1)
  7,8-dihydroneopterin = 6-hydroxymethyl-7,8-dihydropterin + glycolaldehyde [RHEA:10540]
Step 4 of 4: 2-amino-4-hydroxy-6-hydroxymethyldihydropteridine diphosphokinase (EC 2.7.6.3). Genes: folK (GCM10007096_39180, A0A8J3EP08)
  6-hydroxymethyl-7,8-dihydropterin + ATP = (7,8-dihydropterin-6-yl)methyl diphosphate + AMP + H(+) [RHEA:11412]

Sub-pathway: 7,8-dihydrofolate from 2-amino-4-hydroxy-6-hydroxymethyl-7,8-dihydropteridine diphosphate and 4-aminobenzoate
Step 1 of 2: dihydropteroate synthase (EC 2.5.1.15). Genes: GCM10007096_39200 (A0A8J3EQY5)
  (7,8-dihydropterin-6-yl)methyl diphosphate + 4-aminobenzoate = 7,8-dihydropteroate + diphosphate [RHEA:19949]

Sub-pathway: 5,6,7,8-tetrahydrofolate from 7,8-dihydrofolate
Step 1 of 1: dihydrofolate reductase (EC 1.5.1.3). Genes: dfrA (GCM10007096_17680, A0A8J2ZV56)
  (6S)-5,6,7,8-tetrahydrofolate + NADP(+) = 7,8-dihydrofolate + NADPH + H(+) [RHEA:15009]
